Organism: Secale cereale
Source: MapMan bin assignment (PLAZA 5.0)

Genes assigned to this bin (1):
- GWHGASIY019876

MapMan bin: Photosynthesis > photophosphorylation > chlororespiration > NADH dehydrogenase-like (NDH) complex > subcomplex A > component NdhH
Identifier: 1.1.8.1.2.1
Parent bin: Photosynthesis > photophosphorylation > chlororespiration > NADH dehydrogenase-like (NDH) complex > subcomplex A
